1,4-dihydroxy-2-naphthoate biosynthesis in Corynebacterium flavescens

Class: Quinol/quinone metabolism. Proteins placed by automatic annotation (unreviewed entries).

Sub-pathway: 1,4-dihydroxy-2-naphthoate from chorismate
Step 2 of 7: 2-succinyl-5-enolpyruvyl-6-hydroxy-3-cyclohexene-1-carboxylic-acid synthase (EC 2.2.1.9). Genes: menD (CFLV_01930, A0A1L7CJX2)
  isochorismate + 2-oxoglutarate + H(+) = 5-enolpyruvoyl-6-hydroxy-2-succinyl-cyclohex-3-ene-1-carboxylate + CO2 [RHEA:25593]
Step 4 of 7: o-succinylbenzoate synthase (EC 4.2.1.113). Genes: menC (CFLV_01915, A0A1L7CJM5)
  (1R,6R)-6-hydroxy-2-succinyl-cyclohexa-2,4-diene-1-carboxylate = 2-succinylbenzoate + H2O [RHEA:10196]
Step 6 of 7: 1,4-dihydroxy-2-naphthoyl-CoA synthase (EC 4.1.3.36). Genes: menB (CFLV_01910, A0A1L7CJS7)
  2-succinylbenzoyl-CoA + H(+) = 1,4-dihydroxy-2-naphthoyl-CoA + H2O [RHEA:26562]
